L-methionine biosynthesis via de novo pathway in Geospiza fortis

Class: Amino-acid biosynthesis. Proteins placed by automatic annotation (unreviewed entries).

Sub-pathway: L-methionine from L-homocysteine (MetH route)
Step 1 of 1: methionine synthase (EC 2.1.1.13). Genes: MTR (A0A6I9ZAK3)
  (6S)-5-methyl-5,6,7,8-tetrahydrofolate + L-homocysteine = (6S)-5,6,7,8-tetrahydrofolate + L-methionine [RHEA:11172]

Not placed at a step:
Other members. Genes: LOC102044419 (A0A8N5EWJ5)
